A KEGG organism pathway
Organism: Pseudodesulfovibrio indicus (Prokaryotes > Bacteria > Thermodesulfobacteriota > Pseudodesulfovibrio)
The steps and any description are KEGG's general ones. This genome's genes are matched to them by orthology.
Only part of this genome's gene assignments is listed here.

Genes:
mraY (AWY79_05875): phospho-N-acetylmuramoyl-pentapeptide-transferase [K01000; EC 2.7.8.13]
AWY79_05880: UDP-N-acetylmuramoylalanyl-D-glutamate--2,6-diaminopimelate ligase [K01929; EC 6.3.2.10]
AWY79_05860: UDP-N-acetylglucosamine--N-acetylmuramyl-(pentapeptide) pyrophosphoryl-undecaprenol N-acetylglucosamine transferase [K02563; EC 2.4.1.227]
AWY79_05810: peptidase M15 [K08641; EC 3.4.13.22]

Name of this pathway: Vancomycin resistance - Pseudodesulfovibrio indicus
KEGG pathway dej01502
Class: Human Diseases > Drug resistance: antimicrobial
